MapMan bin: transport > sugars;major CHO metabolism > degradation > starch > transporter
Species: Chlamydomonas reinhardtii
Database: MapMan bin assignment (MapMan 3, JGI v5.5)
Parent bin: transport > sugars;major CHO metabolism > degradation > starch

Genes assigned to this bin (1):
- CHLRE_03g206800v5 (uncharacterized protein)
